L-cysteine biosynthesis in Sitophilus oryzae

Class: Amino-acid biosynthesis. Proteins placed by automatic annotation (unreviewed entries).

Sub-pathway: L-cysteine from L-homocysteine and L-serine
Step 1 of 2: cystathionine beta-synthase (EC 4.2.1.22). Genes: LOC115879880 (A0A6J2XMK4), LOC115880332 (A0A6J2XRC5)
  L-homocysteine + L-serine = L,L-cystathionine + H2O [RHEA:10112]

Not placed at a step:
Other members. Genes: LOC115886591 (A0A6J2YCT1)
